Organism: Gossypium hirsutum
Source: MapMan bin assignment (PLAZA 5.0)

Genes assigned to this bin (3):
- Gohir.A11G295900
- Gohir.D11G274300
- Gohir.D11G311000

MapMan bin: Secondary metabolism > terpenoids > mevalonate pathway > mevalonate kinase
Identifier: 9.1.1.4
Parent bin: Secondary metabolism > terpenoids > mevalonate pathway
